AGORA2 Megamonas hypermegale ART12 1: Glycerophospholipid metabolism
Organism: Megamonas hypermegale ART12 1
88 reactions and 18 genes.
Reactions are grouped by the subsystem they have in other AGORA2 strains.

reaction | equation | compartment | EC | gene rule | PMID
14-methyl-hexa-decanoyl-ACP[acyl-carrier-protein] transferase | 14-methyl-hexa-decanoyl-ACP + CoA <-> acyl carrier protein + fa12coa,Anteiso-C17:0 CoA Anteisoheptadecanoyl-CoA | cytoplasm | 2.3.1.180 | 657316.3.peg.1639 and 657316.3.peg.1640 | -
2-methylbutanoyl-CoA[acyl-carrier-protein] transferase | 2-methylbutanoyl-CoA(4-) + acyl carrier protein <-> 2-methylbutanoyl-ACP,2-methylbutyryl-ACP + CoA | cytoplasm | 2.3.1.180 | 657316.3.peg.1639 and 657316.3.peg.1640 | -
12-methyl-tetra-decanoyl-ACP[acyl-carrier-protein] transferase | 12-methyl-tetra-decanoyl-ACP + CoA <-> acyl carrier protein + fa4coa,Anteiso-C15:0 CoA Anteisopentadecanoyl-CoA | cytoplasm | 2.3.1.180 | 657316.3.peg.1639 and 657316.3.peg.1640 | -
2-methylpropionyl-CoA[acyl-carrier-protein] transferase | acyl carrier protein + isobutyryl-CoA(4-) <-> 2-methylpropionyl-ACP,isobutyryl-ACP + CoA | cytoplasm | 2.3.1.180 | 657316.3.peg.1639 and 657316.3.peg.1640 | -
14-methyl-pentadecanoyl-ACP[acyl-carrier-protein] transferase | 14-methyl-pentadecanoyl-ACP + CoA <-> acyl carrier protein + fa6coa,Iso-C16:0 CoA Isohexadecanoyl-CoA | cytoplasm | 2.3.1.180 | 657316.3.peg.1639 and 657316.3.peg.1640 | -
15-methyl-hexa-decanoyl-ACP[acyl-carrier-protein] transferase | 15-methyl-hexa-decanoyl-ACP + CoA <-> acyl carrier protein + fa11coa, Iso-C17:0 CoA Isoheptadecanoyl-CoA | cytoplasm | 2.3.1.180 | 657316.3.peg.1639 and 657316.3.peg.1640 | -
13-methyl-tetra-decanoyl-ACP[acyl-carrier-protein] transferase | 13-methyl-tetra-decanoyl-ACP + CoA <-> acyl carrier protein + fa3coa,Iso-C15:0 CoA Isopentadecanoyl-CoA | cytoplasm | 2.3.1.180 | 657316.3.peg.1639 and 657316.3.peg.1640 | -
12-methyl-tridecanoyl-ACP[acyl-carrier-protein] transferase | 12-methyl-tridecanoyl-ACP + CoA <-> acyl carrier protein + fa1coa,Iso-C14:0 CoA Isotetradecanoyl-CoA | cytoplasm | 2.3.1.180 | 657316.3.peg.1639 and 657316.3.peg.1640 | -
3-methylbutanoyl-CoA[acyl-carrier-protein] transferase | acyl carrier protein + Isovaleryl-CoA <-> 3-methylbutanoyl-ACP,isovaleryl-ACP + CoA | cytoplasm | 2.3.1.180 | 657316.3.peg.1639 and 657316.3.peg.1640 | -
hexadecanoyl-ACP[acyl-carrier-protein] transferase | CoA + Palmitoyl-ACP (n-C16:0ACP) <-> acyl carrier protein + Palmitoyl-CoA (n-C16:0CoA) | cytoplasm | 2.3.1.180 | 657316.3.peg.1639 and 657316.3.peg.1640 | -
stearyl-ACP[acyl-carrier-protein] transferase | CoA + Octadecanoyl-ACP (n-C18:0ACP) <-> acyl carrier protein + Stearoyl-CoA (n-C18:0CoA) | cytoplasm | 2.3.1.180 | 657316.3.peg.1639 and 657316.3.peg.1640 | -
tetradecanoyl-ACP[acyl-carrier-protein] transferase | CoA + Myristoyl-ACP (n-C14:0ACP) <-> acyl carrier protein + Tetradecanoyl-CoA (n-C14:0CoA) | cytoplasm | 2.3.1.180 | 657316.3.peg.1639 and 657316.3.peg.1640 | -
myristoyl-1-acylglycerol-3-phosphate O-acyltransferase | 1-tetradecanoyl-sn-glycerol 3-phosphate + Tetradecanoyl-CoA (n-C14:0CoA) -> CoA + 1,2-ditetradecanoyl-sn-glycerol 3-phosphate | cytoplasm | 2.3.1.51 | 657316.3.peg.2260 | -
CDP-diacylglycerol synthetase (n-C14:0) | CTP + H+ + 1,2-ditetradecanoyl-sn-glycerol 3-phosphate -> CDP-1,2-ditetradecanoylglycerol + Diphosphate | cytoplasm | 2.7.7.41 | 657316.3.peg.1288 | -
Phosphatidylserine syntase (n-C14:0) | CDP-1,2-ditetradecanoylglycerol + L-serine -> CMP + H+ + phosphatidylserine (ditetradecanoyl, n-C14:0) | cytoplasm | 2.7.8.8 | 657316.3.peg.2199 | -
Phosphatidylserine decarboxylase (n-C14:0) | H+ + phosphatidylserine (ditetradecanoyl, n-C14:0) -> CO2 + phosphatidylethanolamine (ditetradecanoyl, n-C14:0) | cytoplasm | 4.1.1.65 | 657316.3.peg.2200 | -
stearoyl-1-acylglycerol-3-phosphate O-acyltransferase | 1-octadecanoyl-sn-glycerol 3-phosphate + Stearoyl-CoA (n-C18:0CoA) -> CoA + 1,2-dioctadecanoyl-sn-glycerol 3-phosphate | cytoplasm | 2.3.1.51 | 657316.3.peg.2260 | -
CDP-diacylglycerol synthetase (n-C18:0) | CTP + H+ + 1,2-dioctadecanoyl-sn-glycerol 3-phosphate -> CDP-1,2-dioctadecanoylglycerol + Diphosphate | cytoplasm | 2.7.7.41 | 657316.3.peg.1288 | -
Phosphatidylserine syntase (n-C18:0) | CDP-1,2-dioctadecanoylglycerol + L-serine -> CMP + H+ + phosphatidylserine (dioctadecanoyl, n-C18:0) | cytoplasm | 2.7.8.8 | 657316.3.peg.2199 | -
Phosphatidylserine decarboxylase (n-C18:0) | H+ + phosphatidylserine (dioctadecanoyl, n-C18:0) -> CO2 + phosphatidylethanolamine (dioctadecanoyl, n-C18:0) | cytoplasm | 4.1.1.65 | 657316.3.peg.2200 | -
palmitoyl-1-acylglycerol-3-phosphate O-acyltransferase | 1-hexadecanoyl-sn-glycerol 3-phosphate + Palmitoyl-CoA (n-C16:0CoA) -> CoA + 1,2-dihexadecanoyl-sn-glycerol 3-phosphate | cytoplasm | 2.3.1.51 | 657316.3.peg.2260 | -
CDP-diacylglycerol synthetase (n-C16:0) | CTP + H+ + 1,2-dihexadecanoyl-sn-glycerol 3-phosphate -> CDP-1,2-dihexadecanoylglycerol + Diphosphate | cytoplasm | 2.7.7.41 | 657316.3.peg.1288 | -
Phosphatidylserine syntase (n-C16:0) | CDP-1,2-dihexadecanoylglycerol + L-serine -> CMP + H+ + phosphatidylserine (dihexadecanoyl, n-C16:0) | cytoplasm | 2.7.8.8 | 657316.3.peg.2199 | -
Phosphatidylserine decarboxylase (n-C16:0) | H+ + phosphatidylserine (dihexadecanoyl, n-C16:0) -> CO2 + phosphatidylethanolamine (dihexadecanoyl, n-C16:0) | cytoplasm | 4.1.1.65 | 657316.3.peg.2200 | -
isotetradecanoyl-1-acylglycerol-3-phosphate O-acyltransferase | 1-isotetradecanoyl-sn-glycerol 3-phosphate (12-methyl-tridecanoyl, iso-C14) + fa1coa,Iso-C14:0 CoA Isotetradecanoyl-CoA -> CoA + H+ + 1,2-diisotetradecanoyl-sn-glycerol 3-phosphate (12-methyl-tridecanoyl, iso-C14) | cytoplasm | 2.3.1.51 | 657316.3.peg.2260 | -
isotetradecanoyl-phosphatidate cytidylyltransferase | CTP + H+ + 1,2-diisotetradecanoyl-sn-glycerol 3-phosphate (12-methyl-tridecanoyl, iso-C14) -> CDP-1,2-diisotetradecanoylglycerol (12-methyl-tridecanoyl, iso-C14) + Diphosphate | cytoplasm | 2.7.7.41 | 657316.3.peg.1288 | -
isotetradecanoyl-CDPdiacylglycerol-serine O-phosphatidyltransferase | CDP-1,2-diisotetradecanoylglycerol (12-methyl-tridecanoyl, iso-C14) + L-serine -> CMP + H+ + Phosphatidylserine (12-methyl-tridecanoyl, iso-C14) | cytoplasm | 2.7.8.8 | 657316.3.peg.2199 | -
isotetradecanoyl-phosphatidylserine decarboxylase | H+ + Phosphatidylserine (12-methyl-tridecanoyl, iso-C14) -> CO2 + Phosphatidylethanolamine (12-methyl-tridecanoyl, iso-C14) | cytoplasm | 4.1.1.65 | 657316.3.peg.2200 | -
isotetradecanoyl-glycerol-3-phosphate O-acyltransferase | Glycerol 3-phosphate + H+ + fa1coa,Iso-C14:0 CoA Isotetradecanoyl-CoA -> 1-isotetradecanoyl-sn-glycerol 3-phosphate (12-methyl-tridecanoyl, iso-C14) + CoA | cytoplasm | 2.3.1.15 | 657316.3.peg.1643 and 657316.3.peg.1644 and 657316.3.peg.2268 and 657316.3.peg.2269 | -
isopentadecanoyl-1-acylglycerol-3-phosphate O-acyltransferase | 1-isopentadecanoyl-sn-glycerol 3-phosphate (13-methyl-tetradecanoyl, iso-C15) + fa3coa,Iso-C15:0 CoA Isopentadecanoyl-CoA -> CoA + H+ + 1,2-diisopentadecanoyl-sn-glycerol 3-phosphate (13-methyl-tetradecanoyl, iso-C15) | cytoplasm | 2.3.1.51 | 657316.3.peg.2260 | -
isopentadecanoyl-phosphatidate cytidylyltransferase | CTP + H+ + 1,2-diisopentadecanoyl-sn-glycerol 3-phosphate (13-methyl-tetradecanoyl, iso-C15) -> CDP-1,2-diisopentadecanoylglycerol (13-methyl-tetradecanoyl, iso-C15) + Diphosphate | cytoplasm | 2.7.7.41 | 657316.3.peg.1288 | -
isopentadecanoyl-CDPdiacylglycerol-serine O-phosphatidyltransferase | CDP-1,2-diisopentadecanoylglycerol (13-methyl-tetradecanoyl, iso-C15) + L-serine -> CMP + H+ + Phosphatidylserine (13-methyl-tetradecanoyl, iso-C15) | cytoplasm | 2.7.8.8 | 657316.3.peg.2199 | -
isopentadecanoyl-phosphatidylserine decarboxylase | H+ + Phosphatidylserine (13-methyl-tetradecanoyl, iso-C15) -> CO2 + Phosphatidylethanolamine (13-methyl-tetradecanoyl, iso-C15) | cytoplasm | 4.1.1.65 | 657316.3.peg.2200 | -
isopentadecanoyl-glycerol-3-phosphate O-acyltransferase | Glycerol 3-phosphate + H+ + fa3coa,Iso-C15:0 CoA Isopentadecanoyl-CoA -> 1-isopentadecanoyl-sn-glycerol 3-phosphate (13-methyl-tetradecanoyl, iso-C15) + CoA | cytoplasm | 2.3.1.15 | 657316.3.peg.1643 and 657316.3.peg.1644 and 657316.3.peg.2268 and 657316.3.peg.2269 | -
isoheptadecanoyl-1-acylglycerol-3-phosphate O-acyltransferase | 1-isoheptadecanoyl-sn-glycerol 3-phosphate (15-methyl-hexadecanoyl, iso-C17) + fa11coa, Iso-C17:0 CoA Isoheptadecanoyl-CoA -> CoA + 1,2-diisoheptadecanoyl-sn-glycerol 3-phosphate (15-methyl-hexadecanoyl, iso-C17) | cytoplasm | 2.3.1.51 | 657316.3.peg.2260 | -
isoheptadecanoyl-phosphatidate cytidylyltransferase | CTP + H+ + 1,2-diisoheptadecanoyl-sn-glycerol 3-phosphate (15-methyl-hexadecanoyl, iso-C17) -> CDP-1,2-diisoheptadecanoylglycerol (15-methyl-hexadecanoyl, iso-C17) + Diphosphate | cytoplasm | 2.7.7.41 | 657316.3.peg.1288 | -
isoheptadecanoyl-CDPdiacylglycerol-serine O-phosphatidyltransferase | CDP-1,2-diisoheptadecanoylglycerol (15-methyl-hexadecanoyl, iso-C17) + L-serine -> CMP + H+ + Phosphatidylserine (15-methyl-hexadecanoyl, iso-C17) | cytoplasm | 2.7.8.8 | 657316.3.peg.2199 | -
isoheptadecanoyl-phosphatidylserine decarboxylase | H+ + Phosphatidylserine (15-methyl-hexadecanoyl, iso-C17) -> CO2 + Phosphatidylethanolamine (15-methyl-hexadecanoyl, iso-C17) | cytoplasm | 4.1.1.65 | 657316.3.peg.2200 | -
isoheptadecanoyl-glycerol-3-phosphate O-acyltransferase | Glycerol 3-phosphate + fa11coa, Iso-C17:0 CoA Isoheptadecanoyl-CoA -> 1-isoheptadecanoyl-sn-glycerol 3-phosphate (15-methyl-hexadecanoyl, iso-C17) + CoA | cytoplasm | 2.3.1.15 | 657316.3.peg.1643 and 657316.3.peg.1644 and 657316.3.peg.2268 and 657316.3.peg.2269 | -
isohexadecanoyl-1-acylglycerol-3-phosphate O-acyltransferase | 1-isohexadecanoyl-sn-glycerol 3-phosphate (14-methyl-pentadecanoyl, iso-C16) + fa6coa,Iso-C16:0 CoA Isohexadecanoyl-CoA -> CoA + H+ + 1,2-diisohexadecanoyl-sn-glycerol 3-phosphate (14-methyl-pentadecanoyl, iso-C16) | cytoplasm | 2.3.1.51 | 657316.3.peg.2260 | -
isohexadecanoyl-phosphatidate cytidylyltransferase | CTP + H+ + 1,2-diisohexadecanoyl-sn-glycerol 3-phosphate (14-methyl-pentadecanoyl, iso-C16) -> CDP-1,2-diisohexadecanoylglycerol (14-methyl-pentadecanoyl, iso-C16) + Diphosphate | cytoplasm | 2.7.7.41 | 657316.3.peg.1288 | -
isohexadecanoyl-CDPdiacylglycerol-serine O-phosphatidyltransferase | CDP-1,2-diisohexadecanoylglycerol (14-methyl-pentadecanoyl, iso-C16) + L-serine -> CMP + H+ + Phosphatidylserine (14-methyl-pentadecanoyl, iso-C16) | cytoplasm | 2.7.8.8 | 657316.3.peg.2199 | -
isohexadecanoyl-phosphatidylserine decarboxylase | H+ + Phosphatidylserine (14-methyl-pentadecanoyl, iso-C16) -> CO2 + Phosphatidylethanolamine (14-methyl-pentadecanoyl, iso-C16) | cytoplasm | 4.1.1.65 | 657316.3.peg.2200 | -
isohexadecanoyl-glycerol-3-phosphate O-acyltransferase | Glycerol 3-phosphate + H+ + fa6coa,Iso-C16:0 CoA Isohexadecanoyl-CoA -> 1-isohexadecanoyl-sn-glycerol 3-phosphate (14-methyl-pentadecanoyl, iso-C16) + CoA | cytoplasm | 2.3.1.15 | 657316.3.peg.1643 and 657316.3.peg.1644 and 657316.3.peg.2268 and 657316.3.peg.2269 | -
anteisopentadecanoyl-1-acylglycerol-3-phosphate O-acyltransferase | 1-anteisopentadecanoyl-sn-glycerol 3-phosphate (12-methyl-tetradecanoyl, anteiso-C15) + fa4coa,Anteiso-C15:0 CoA Anteisopentadecanoyl-CoA -> CoA + H+ + 1,2-dianteisopentadecanoyl-sn-glycerol 3-phosphate (12-methyl-tetradecanoyl, anteiso-C15) | cytoplasm | 2.3.1.51 | 657316.3.peg.2260 | -
anteisopentadecanoyl-phosphatidate cytidylyltransferase | CTP + H+ + 1,2-dianteisopentadecanoyl-sn-glycerol 3-phosphate (12-methyl-tetradecanoyl, anteiso-C15) -> CDP-1,2-dianteisopentadecanoylglycerol (12-methyl-tetradecanoyl, anteiso-C15) + Diphosphate | cytoplasm | 2.7.7.41 | 657316.3.peg.1288 | -
anteisopentadecanoyl-CDPdiacylglycerol-serine O-phosphatidyltransferase | CDP-1,2-dianteisopentadecanoylglycerol (12-methyl-tetradecanoyl, anteiso-C15) + L-serine -> CMP + H+ + Phosphatidylserine (12-methyl-tetradecanoyl, anteiso-C15) | cytoplasm | 2.7.8.8 | 657316.3.peg.2199 | -
anteisopentadecanoyl-phosphatidylserine decarboxylase | H+ + Phosphatidylserine (12-methyl-tetradecanoyl, anteiso-C15) -> CO2 + Phosphatidylethanolamine (12-methyl-tetradecanoyl, anteiso-C15) | cytoplasm | 4.1.1.65 | 657316.3.peg.2200 | -
anteisopentadecanoyl-glycerol-3-phosphate O-acyltransferase | fa4coa,Anteiso-C15:0 CoA Anteisopentadecanoyl-CoA + Glycerol 3-phosphate + H+ -> 1-anteisopentadecanoyl-sn-glycerol 3-phosphate (12-methyl-tetradecanoyl, anteiso-C15) + CoA | cytoplasm | 2.3.1.15 | 657316.3.peg.1643 and 657316.3.peg.1644 and 657316.3.peg.2268 and 657316.3.peg.2269 | -
anteisoheptadecanoyl-1-acylglycerol-3-phosphate O-acyltransferase | 1-anteisoheptadecanoyl-sn-glycerol 3-phosphate (14-methyl-hexadecanoyl, anteiso-C17) + fa12coa,Anteiso-C17:0 CoA Anteisoheptadecanoyl-CoA -> CoA + 1,2-dianteisoheptadecanoyl-sn-glycerol 3-phosphate (14-methyl-hexadecanoyl, anteiso-C17) | cytoplasm | 2.3.1.51 | 657316.3.peg.2260 | -
anteisoheptadecanoyl-phosphatidate cytidylyltransferase | CTP + H+ + 1,2-dianteisoheptadecanoyl-sn-glycerol 3-phosphate (14-methyl-hexadecanoyl, anteiso-C17) -> CDP-1,2-dianteisoheptadecanoylglycerol (14-methyl-hexadecanoyl, anteiso-C17) + Diphosphate | cytoplasm | 2.7.7.41 | 657316.3.peg.1288 | -
anteisoheptadecanoyl-CDPdiacylglycerol-serine O-phosphatidyltransferase | CDP-1,2-dianteisoheptadecanoylglycerol (14-methyl-hexadecanoyl, anteiso-C17) + L-serine -> CMP + H+ + Phosphatidylserine (14-methyl-hexadecanoyl, anteiso-C17) | cytoplasm | 2.7.8.8 | 657316.3.peg.2199 | -
anteisoheptadecanoyl-phosphatidylserine decarboxylase | H+ + Phosphatidylserine (14-methyl-hexadecanoyl, anteiso-C17) -> CO2 + Phosphatidylethanolamine (14-methyl-hexadecanoyl, anteiso-C17) | cytoplasm | 4.1.1.65 | 657316.3.peg.2200 | -
anteisoheptadecanoyl-glycerol-3-phosphate O-acyltransferase | fa12coa,Anteiso-C17:0 CoA Anteisoheptadecanoyl-CoA + Glycerol 3-phosphate -> 1-anteisoheptadecanoyl-sn-glycerol 3-phosphate (14-methyl-hexadecanoyl, anteiso-C17) + CoA | cytoplasm | 2.3.1.15 | 657316.3.peg.1643 and 657316.3.peg.1644 and 657316.3.peg.2268 and 657316.3.peg.2269 | -
6-carboxyhexanoate-CoA ligase | ATP + CoA + Pimelate -> AMP + Pimeloyl-CoA + Diphosphate | cytoplasm | 6.2.1.14 | - | -
Glycerophosphodiester Phosphodiesterase (Glycerophosphocholine) | sn-Glycero-3-phosphocholine + H2O -> Choline + Glycerol 3-phosphate + H+ | cytoplasm | 3.1.4.2, 3.1.4.46 | 657316.3.peg.2680 and 657316.3.peg.2681 | -
glycerol-3-phosphate acyltransferase (C12:0) | Dodecanoyl-ACP (n-C12:0ACP) + Glycerol 3-phosphate -> 1-acyl-sn-glycerol 3-phosphate(2-) + acyl carrier protein | cytoplasm | 2.3.1.15 | 657316.3.peg.1643 and 657316.3.peg.1644 and 657316.3.peg.2268 and 657316.3.peg.2269 | -
1-tetradecanoyl-sn-glycerol 3-phosphate O-acyltransferase (n-C12:0) | 1-acyl-sn-glycerol 3-phosphate(2-) + Dodecanoyl-ACP (n-C12:0ACP) -> acyl carrier protein + 1,2-didodecanoyl-sn-glycerol 3-phosphate | cytoplasm | 2.3.1.51 | 657316.3.peg.2260 | -
CDP-diacylglycerol synthetase (n-C12:0) | CTP + H+ + 1,2-didodecanoyl-sn-glycerol 3-phosphate -> CDP-1,2-didodecanoylglycerol + Diphosphate | cytoplasm | 2.7.7.41 | 657316.3.peg.1288 | -
Phosphatidylserine syntase (n-C12:0) | CDP-1,2-didodecanoylglycerol + L-serine -> CMP + H+ + phosphatidylserine (didodecanoyl, n-C12:0) | cytoplasm | 2.7.8.8 | 657316.3.peg.2199 | -
Phosphatidylserine decarboxylase (n-C12:0) | H+ + phosphatidylserine (didodecanoyl, n-C12:0) -> CO2 + phosphatidylethanolamine (didodecanoyl, n-C12:0) | cytoplasm | 4.1.1.65 | 657316.3.peg.2200 | -
glycerol-3-phosphate acyltransferase (C14:0) | Glycerol 3-phosphate + Myristoyl-ACP (n-C14:0ACP) -> 1-tetradecanoyl-sn-glycerol 3-phosphate + acyl carrier protein | cytoplasm | 2.3.1.15 | 657316.3.peg.1643 and 657316.3.peg.1644 and 657316.3.peg.2268 and 657316.3.peg.2269 | -
1-tetradecanoyl-sn-glycerol 3-phosphate O-acyltransferase (n-C14:0) | 1-tetradecanoyl-sn-glycerol 3-phosphate + Myristoyl-ACP (n-C14:0ACP) -> acyl carrier protein + 1,2-ditetradecanoyl-sn-glycerol 3-phosphate | cytoplasm | 2.3.1.51 | 657316.3.peg.2260 | -
glycerol-3-phosphate acyltransferase (C14:1) | Glycerol 3-phosphate + cis-tetradec-7-enoyl-[acyl-carrier protein] (n-C14:1) -> 1-tetradec-7-enoyl-sn-glycerol 3-phosphate + acyl carrier protein | cytoplasm | 2.3.1.15 | 657316.3.peg.1643 and 657316.3.peg.1644 and 657316.3.peg.2268 and 657316.3.peg.2269 | -
1-tetradec-7-enoyl-sn-glycerol 3-phosphate O-acyltransferase (n-C14:1) | 1-tetradec-7-enoyl-sn-glycerol 3-phosphate + cis-tetradec-7-enoyl-[acyl-carrier protein] (n-C14:1) -> acyl carrier protein + 1,2-ditetradec-7-enoyl-sn-glycerol 3-phosphate | cytoplasm | 2.3.1.51 | 657316.3.peg.2260 | -
CDP-diacylglycerol synthetase (n-C14:1) | CTP + H+ + 1,2-ditetradec-7-enoyl-sn-glycerol 3-phosphate -> CDP-1,2-ditetradec-7-enoylglycerol + Diphosphate | cytoplasm | 2.7.7.41 | 657316.3.peg.1288 | -
Phosphatidylserine syntase (n-C14:1) | CDP-1,2-ditetradec-7-enoylglycerol + L-serine -> CMP + H+ + phosphatidylserine (ditetradec-7-enoyl, n-C14:1) | cytoplasm | 2.7.8.8 | 657316.3.peg.2199 | -
Phosphatidylserine decarboxylase (n-C14:1) | H+ + phosphatidylserine (ditetradec-7-enoyl, n-C14:1) -> CO2 + phosphatidylethanolamine (ditetradec-7-enoyl, n-C14:1) | cytoplasm | 4.1.1.65 | 657316.3.peg.2200 | -
glycerol-3-phosphate acyltransferase (C16:0) | Glycerol 3-phosphate + Palmitoyl-ACP (n-C16:0ACP) -> 1-hexadecanoyl-sn-glycerol 3-phosphate + acyl carrier protein | cytoplasm | 2.3.1.15 | 657316.3.peg.1643 and 657316.3.peg.1644 and 657316.3.peg.2268 and 657316.3.peg.2269 | -
1-hexadecanoyl-sn-glycerol 3-phosphate O-acyltransferase (n-C16:0) | 1-hexadecanoyl-sn-glycerol 3-phosphate + Palmitoyl-ACP (n-C16:0ACP) -> acyl carrier protein + 1,2-dihexadecanoyl-sn-glycerol 3-phosphate | cytoplasm | 2.3.1.51 | 657316.3.peg.2260 | -
glycerol-3-phosphate acyltransferase (C16:1) | Glycerol 3-phosphate + cis-hexadec-9-enoyl-[acyl-carrier protein] (n-C16:1) -> 1-hexadec-9-enoyl-sn-glycerol 3-phosphate + acyl carrier protein | cytoplasm | 2.3.1.15 | 657316.3.peg.1643 and 657316.3.peg.1644 and 657316.3.peg.2268 and 657316.3.peg.2269 | -
1-hexadec-7-enoyl-sn-glycerol 3-phosphate O-acyltransferase (n-C16:1) | 1-hexadec-9-enoyl-sn-glycerol 3-phosphate + cis-hexadec-9-enoyl-[acyl-carrier protein] (n-C16:1) -> acyl carrier protein + 1,2-dihexadec-9-enoyl-sn-glycerol 3-phosphate | cytoplasm | 2.3.1.51 | 657316.3.peg.2260 | -
CDP-diacylglycerol synthetase (n-C16:1) | CTP + H+ + 1,2-dihexadec-9-enoyl-sn-glycerol 3-phosphate -> CDP-1,2-dihexadec-9-enoylglycerol + Diphosphate | cytoplasm | 2.7.7.41 | 657316.3.peg.1288 | -
Phosphatidylserine syntase (n-C16:1) | CDP-1,2-dihexadec-9-enoylglycerol + L-serine -> CMP + H+ + phosphatidylserine (dihexadec-9-enoyl, n-C16:1) | cytoplasm | 2.7.8.8 | 657316.3.peg.2199 | -
Phosphatidylserine decarboxylase (n-C16:1) | H+ + phosphatidylserine (dihexadec-9-enoyl, n-C16:1) -> CO2 + phosphatidylethanolamine (dihexadec-9enoyl, n-C16:1) | cytoplasm | 4.1.1.65 | 657316.3.peg.2200 | -
glycerol-3-phosphate acyltransferase (C18:0) | Glycerol 3-phosphate + Octadecanoyl-ACP (n-C18:0ACP) -> 1-octadecanoyl-sn-glycerol 3-phosphate + acyl carrier protein | cytoplasm | 2.3.1.15 | 657316.3.peg.1643 and 657316.3.peg.1644 and 657316.3.peg.2268 and 657316.3.peg.2269 | -
1-octadecanoyl-sn-glycerol 3-phosphate O-acyltransferase (n-C18:0) | 1-octadecanoyl-sn-glycerol 3-phosphate + Octadecanoyl-ACP (n-C18:0ACP) -> acyl carrier protein + 1,2-dioctadecanoyl-sn-glycerol 3-phosphate | cytoplasm | 2.3.1.51 | 657316.3.peg.2260 | -
glycerol-3-phosphate acyltransferase (C18:1) | Glycerol 3-phosphate + cis-octadec-11-enoyl-[acyl-carrier protein] (n-C18:1) -> 1-octadec-11-enoyl-sn-glycerol 3-phosphate + acyl carrier protein | cytoplasm | 2.3.1.15 | 657316.3.peg.1643 and 657316.3.peg.1644 and 657316.3.peg.2268 and 657316.3.peg.2269 | -
1-octadec-7-enoyl-sn-glycerol 3-phosphate O-acyltransferase (n-C18:1) | 1-octadec-11-enoyl-sn-glycerol 3-phosphate + cis-octadec-11-enoyl-[acyl-carrier protein] (n-C18:1) -> acyl carrier protein + 1,2-dioctadec-11-enoyl-sn-glycerol 3-phosphate | cytoplasm | 2.3.1.51 | 657316.3.peg.2260 | -
CDP-diacylglycerol synthetase (n-C18:1) | CTP + H+ + 1,2-dioctadec-11-enoyl-sn-glycerol 3-phosphate -> CDP-1,2-dioctadec-11-enoylglycerol + Diphosphate | cytoplasm | 2.7.7.41 | 657316.3.peg.1288 | -
Phosphatidylserine syntase (n-C18:1) | CDP-1,2-dioctadec-11-enoylglycerol + L-serine -> CMP + H+ + phosphatidylserine (dioctadec-11-enoyl, n-C18:1) | cytoplasm | 2.7.8.8 | 657316.3.peg.2199 | -
Phosphatidylserine decarboxylase (n-C18:1) | H+ + phosphatidylserine (dioctadec-11-enoyl, n-C18:1) -> CO2 + phosphatidylethanolamine (dioctadec-11-enoyl, n-C18:1) | cytoplasm | 4.1.1.65 | 657316.3.peg.2200 | -
Glycerol-3-Phosphate Dehydrogenase (NAD) | Glycerol 3-phosphate + NAD+ <-> Dihydroxyacetone phosphate + H+ + NADH | cytoplasm | 1.1.1.94 | 657316.3.peg.251 | -
glycerol-3-phosphate dehydrogenase (NADP) | Glycerol 3-phosphate + NADP+ -> Dihydroxyacetone phosphate + H+ + NADPH | cytoplasm | 1.1.1.94 | 657316.3.peg.251 | -
Glycerophosphodiester phosphodiesterase (Glycerophosphoethanolamine) | sn-Glycero-3-phosphoethanolamine + H2O -> Ethanolamine + Glycerol 3-phosphate + H+ | cytoplasm | 3.1.4.46 | 657316.3.peg.2680 and 657316.3.peg.2681 | -
Glycerophosphodiester phosphodiesterase (Glycerophosphoglycerol) | Glycerophosphoglycerol + H2O -> Glycerol 3-phosphate + Glycerol + H+ | cytoplasm | 3.1.4.46 | 657316.3.peg.2680 and 657316.3.peg.2681 | -
Glycerol dehydrogenase | Glycerol + NAD+ -> glycerone + H+ + NADH | cytoplasm | 1.1.1.6 | 657316.3.peg.2341 or 657316.3.peg.538 or (657316.3.peg.944 and 657316.3.peg.945) | -
dihydroxyacetone kinase | ATP + glycerone -> ADP + Dihydroxyacetone phosphate + H+ | cytoplasm | 2.7.1.29 | 657316.3.peg.344 | -

Genes: 657316.3.peg.1639, 657316.3.peg.1640, 657316.3.peg.2260, 657316.3.peg.1288, 657316.3.peg.344, 657316.3.peg.1643, 657316.3.peg.1644, 657316.3.peg.2268, 657316.3.peg.2269, 657316.3.peg.251, 657316.3.peg.2341, 657316.3.peg.538, 657316.3.peg.944, 657316.3.peg.945, 657316.3.peg.2680, 657316.3.peg.2681, 657316.3.peg.2200, 657316.3.peg.2199